Organism: Petunia axillaris
Source: MapMan bin assignment (PLAZA 5.0)

Genes assigned to this bin (3):
- Peaxi162Scf00023g00925
- Peaxi162Scf00118g02021
- Peaxi162Scf00594g00525

MapMan bin: Protein modification > phosphorylation > protein aspartate phosphatase superfamily > FCP phosphatase families > subcluster H/CPL3-4 phosphatase
Identifier: 18.4.26.1.6
Parent bin: Protein modification > phosphorylation > protein aspartate phosphatase superfamily > FCP phosphatase families
